Lipoprotein biosynthesis (diacylglyceryl transfer) in Listeria aquatica FSL S10-1188

Class: Protein modification. Proteins placed by automatic annotation (unreviewed entries).

Member: phosphatidylglycerol--prolipoprotein diacylglyceryl transferase (EC 2.5.1.145). Genes: lgt (MAQA_10211, W7AWT6)
  L-cysteinyl-[prolipoprotein] + a 1,2-diacyl-sn-glycero-3-phospho-(1'-sn-glycerol) = an S-1,2-diacyl-sn-glyceryl-L-cysteinyl-[prolipoprotein] + sn-glycerol 1-phosphate + H(+) [RHEA:56712]
